AGORA2 Grimontia hollisae CIP 101886: Galactose metabolism
Organism: Grimontia hollisae CIP 101886
7 reactions and 9 genes.
Reactions are grouped by the subsystem they have in other AGORA2 strains.

- 2-Dehydro-3-deoxy-D-galactonate 6-phosphate ⇌ Glyceraldehyde 3-phosphate + Pyruvate in the cytoplasm. 2-dehydro-3-deoxy-6-phosphogalactonate aldolase (EC 4.1.2.21), encoded by g.2925.peg.1587.
- 6-Phospho-D-galactose ⇌ D-Tagatose 6-phosphate in the cytoplasm. galactose-6-phosphate isomerase (EC 5.3.1.26), encoded by g.2925.peg.1952.
- ATP + D-Galactose → ADP + D-galactopyranose 1-phosphate + H+ in the cytoplasm. Galactokinase (EC 2.7.1.6), encoded by g.2925.peg.1955.
- D-galactopyranose 1-phosphate + H+ + UTP ⇌ Diphosphate + UDP-D-galactose(2-) in the cytoplasm. Galactose-1-Phosphate Uridylyltransferase (EC 2.7.7.10, 2.7.7.64), encoded by g.2925.peg.1078.
- UDPglucose ⇌ UDP-D-galactose(2-) in the cytoplasm. UDPglucose 4-Epimerase (EC 5.1.3.2), encoded by g.2925.peg.2351 or g.2925.peg.1177 or g.2925.peg.1084 or g.2925.peg.2758.
- D-galactopyranose 1-phosphate + UDPglucose ⇌ D-Glucose 1-phosphate + UDP-D-galactose(2-) in the cytoplasm. UDPglucose-Hexose-1-Phosphate Uridylyltransferase (EC 2.7.7.12), no gene assigned.
- D-Glucose 1-phosphate + H+ + UTP ⇌ Diphosphate + UDPglucose in the cytoplasm. UTP-Glucose-1-Phosphate Uridylyltransferase (EC 2.7.7.9), encoded by g.2925.peg.3526.